Organism: Acinetobacter kookii. Proteins placed by automatic annotation (unreviewed entries).

Sub-pathway: N(2)-acetyl-L-ornithine from L-glutamate
Step 1 of 4: amino-acid N-acetyltransferase (EC 2.3.1.1). Genes: argA (SAMN05421732_11219, A0A1G6P253)
  L-glutamate + acetyl-CoA = N-acetyl-L-glutamate + CoA + H(+) [RHEA:24292]
Step 1 of 4: amino-acid N-acetyltransferase (EC 2.3.1.1); glutamate N-acetyltransferase (EC 2.3.1.35). Genes: argJ (SAMN05421732_11714, A0A1G6Q5F8)
  L-glutamate + acetyl-CoA = N-acetyl-L-glutamate + CoA + H(+) [RHEA:24292]
  N(2)-acetyl-L-ornithine + L-glutamate = N-acetyl-L-glutamate + L-ornithine [RHEA:15349]
Step 2 of 4: acetylglutamate kinase (EC 2.7.2.8). Genes: argB (SAMN05421732_105154, A0A1G6KVP7)
  N-acetyl-L-glutamate + ATP = N-acetyl-L-glutamyl 5-phosphate + ADP [RHEA:14629]
Step 3 of 4: N-acetyl-gamma-glutamyl-phosphate reductase (EC 1.2.1.38). Genes: argC (SAMN05421732_103229, A0A1G6J5Z3)
  N-acetyl-L-glutamate 5-semialdehyde + phosphate + NADP(+) = N-acetyl-L-glutamyl 5-phosphate + NADPH + H(+) [RHEA:21588]
Step 4 of 4: acetylornithine transaminase (EC 2.6.1.11). Genes: argD (SAMN05421732_101486, A0A1G6H0S9)
  N(2)-acetyl-L-ornithine + 2-oxoglutarate = N-acetyl-L-glutamate 5-semialdehyde + L-glutamate [RHEA:18049]

Sub-pathway: carbamoyl phosphate from bicarbonate
Step 1 of 1: carbamoyl-phosphate synthase (glutamine-hydrolyzing) (EC 6.3.5.5). Genes: carA (SAMN05421732_101668, A0A1G6H4I1)
  hydrogencarbonate + L-glutamine + 2 ATP + H2O = carbamoyl phosphate + L-glutamate + 2 ADP + phosphate + 2 H(+) [RHEA:18633]
  L-glutamine + H2O = L-glutamate + NH4(+) [RHEA:15889]
Step 1 of 1: carbamoyl-phosphate synthase (glutamine-hydrolyzing) (EC 6.3.5.5); carbamoyl-phosphate synthase (ammonia) (EC 6.3.4.16). Genes: carB (SAMN05421732_101669, A0A1G6H461)
  hydrogencarbonate + L-glutamine + 2 ATP + H2O = carbamoyl phosphate + L-glutamate + 2 ADP + phosphate + 2 H(+) [RHEA:18633]
  hydrogencarbonate + NH4(+) + 2 ATP = carbamoyl phosphate + 2 ADP + phosphate + 2 H(+) [RHEA:18029]

Sub-pathway: L-arginine from L-ornithine and carbamoyl phosphate
Step 2 of 3: argininosuccinate synthase (EC 6.3.4.5). Genes: argG (SAMN05421732_10660, A0A1G6LAM8)
  L-citrulline + L-aspartate + ATP = 2-(N(omega)-L-arginino)succinate + AMP + diphosphate + H(+) [RHEA:10932]
Step 3 of 3: argininosuccinate lyase (EC 4.3.2.1). Genes: argH (SAMN05421732_11625, A0A1G6Q0P3)
  2-(N(omega)-L-arginino)succinate = fumarate + L-arginine [RHEA:24020]

Pathway: L-arginine biosynthesis (amino-acid biosynthesis) in Acinetobacter kookii.
